Pathway: Nucleotide excision repair - Streptococcus lutetiensis
KEGG pathway slu03420
Organism: Streptococcus lutetiensis (Prokaryotes > Bacteria > Bacilli > Streptococcus)
Derived from the reference map by orthology, which does not show that the pathway is active here.
Class: Genetic Information Processing > Replication and repair

Nucleotide excision repair (NER) is a mechanism to recognize and repair bulky DNA damage caused by compounds, environmental carcinogens, and exposure to UV-light. In humans hereditary defects in the NER pathway are linked to at least three diseases: xeroderma pigmentosum (XP), Cockayne syndrome (CS), and trichothiodystrophy (TTD). The repair of damaged DNA involves at least 30 polypeptides within two different sub-pathways of NER known as transcription-coupled repair (TCR-NER) and global genome repair (GGR-NER). TCR refers to the expedited repair of lesions located in the actively transcribed strand of genes by RNA polymerase II (RNAP II). In GGR-NER the first step of damage recognition involves XPC-hHR23B complex together with XPE complex (in prokaryotes, uvrAB complex). The following steps of GGR-NER and TCR-NER are similar.

## Genes
* KE3_0008: transcription-repair coupling factor [K03723; EC 5.6.2.4]
* KE3_1756: excinuclease ABC subunit A [K03701]
* KE3_1289: excinuclease ABC subunit B [K03702]
* KE3_0759: excinuclease ABC subunit C [K03703]
* KE3_1090: ATP-dependent DNA helicase [K03657; EC 5.6.2.4]
* KE3_1916: DNA polymerase I [K02335; EC 2.7.7.7]
* KE3_0682: NAD-dependent DNA ligase LigA [K01972; EC 6.5.1.2]
